Two-component system - Variovorax xiamenensis
KEGG pathway vaw02020
Organism: Variovorax xiamenensis (Prokaryotes > Bacteria > Betaproteobacteria > Variovorax)
Projected from a reference pathway through KEGG orthologs, so not all of it need apply to this organism.
Only part of this genome's gene assignments is listed here.
Class: Environmental Information Processing > Signal transduction

[Interactions and regulation (reference wiring, genes placed by orthology)]
  Orthophosphate is linked to phoR (relation type not given).
  phoR activates phoB by phosphorylation.
  Potassium cation is linked to SFB74_17905 [envZ] (relation type not given).
  creC activates creB by phosphorylation.
  Nitrogen is linked to glnL (relation type not given).
  glnL activates ntrC by phosphorylation.
  ntrC induces expression of SFB74_01070 [glnA].
  cheA activates SFB74_25245 [cheB] by phosphorylation.
  flgM inhibits SFB74_25210 [fliA].

[Genes]
  petA (SFB74_07210): ubiquinol-cytochrome c reductase iron-sulfur subunit [K00411; EC 7.1.1.8]
  cydX (SFB74_20555): cytochrome bd-I ubiquinol oxidase subunit X [K00424; EC 7.1.1.7]
  SFB74_20565: cytochrome ubiquinol oxidase subunit I [K00425; EC 7.1.1.7]
  cydB (SFB74_20560): cytochrome bd ubiquinol oxidase subunit II [K00426; EC 7.1.1.7]
  SFB74_21270: acetyl-CoA C-acyltransferase family protein [K00626; EC 2.3.1.9]
  kdpA (SFB74_31175): potassium-transporting ATPase potassium-binding subunit [K01546]
  kdpC (SFB74_31165): potassium-transporting ATPase KdpC subunit [K01548]
  SFB74_01070: glutamine synthetase family protein [K01915; EC 6.3.1.2]
  pstS (SFB74_14480): phosphate transport system substrate-binding protein [K02040]
  dnaA (SFB74_00005): chromosomal replication initiator protein [K02313]
  flgM (SFB74_25525): negative regulator of flagellin synthesis FlgM [K02398]
  flhC (SFB74_25280): flagellar transcriptional activator FlhC [K02402]
  flhD (SFB74_25285): flagellar transcriptional activator FlhD [K02403]
  SFB74_25210: RNA polymerase sigma factor FliA [K02405]
  motA (SFB74_25275): chemotaxis protein MotA [K02556]
  SFB74_16535: Flp family type IVb pilin [K02651]
  SFB74_28160: Flp family type IVb pilin [K02651]
  rpoN (SFB74_03275): RNA polymerase sigma-54 factor [K03092]
  cheA (SFB74_25265): two-component system, chemotaxis family, sensor kinase CheA [K03407; EC 2.7.13.3]
  SFB74_25245: chemotaxis response regulator protein-glutamate methylesterase [K03412; EC 3.1.1.61, 3.5.1.44]
  msrP (SFB74_06920): methionine sulfoxide reductase catalytic subunit [K07147; EC 1.8.-.-]
  phoR (SFB74_14510): two-component system, OmpR family, phosphate regulon sensor histidine kinase PhoR [K07636; EC 2.7.13.3]
  SFB74_17905: ATP-binding protein [K07638; EC 2.7.13.3]
  creC (SFB74_00215): two-component system, OmpR family, sensor histidine kinase CreC [K07641; EC 2.7.13.3]
  phoB (SFB74_14505): two-component system, OmpR family, phosphate regulon response regulator PhoB [K07657]
  creB (SFB74_00220): two-component system, OmpR family, catabolic regulation response regulator CreB [K07663]
  glnL (SFB74_10105): two-component system, NtrC family, nitrogen regulation sensor histidine kinase GlnL [K07708; EC 2.7.13.3]
  ntrC (SFB74_10110): two-component system, NtrC family, nitrogen regulation response regulator GlnG [K07712]
  SFB74_24180: tripartite tricarboxylate transporter TctB family protein [K07794]
  oxlT (SFB74_28350): oxalate/formate MFS antiporter [K08177]
  SFB74_18220: c-type cytochrome [K08738]
  SFB74_04785: DctP family TRAP transporter solute-binding subunit [K11688]
  dctP (SFB74_09650): TRAP transporter substrate-binding protein DctP [K11688]
  SFB74_09825: TRAP transporter substrate-binding protein [K11688]
  SFB74_21945: TRAP transporter substrate-binding protein [K11688]
  SFB74_31675: TRAP transporter substrate-binding protein [K11688]
